Regulon: Lj5g3v1598480 targets
Species: Lotus japonicus
Database: PlantRegMap
Method: promoter scan with the factor's binding motif, no further support

Genes with the motif in their promoter (1959):
Lj0g3v0174759, Lj5g3v1776170, Lj4g3v2916480, Lj0g3v0065859, Lj1g3v3975040, Lj4g3v1236960, Lj4g3v1880370, Lj3g3v0429340, Lj0g3v0116749, Lj1g3v3902480, Lj0g3v0229269, Lj6g3v0437300, Lj0g3v0282399, Lj3g3v3199790, Lj1g3v3847460, Lj6g3v1946220, Lj1g3v3767240, Lj0g3v0041229, Lj0g3v0161709, Lj6g3v1065710, Lj5g3v0539980, Lj6g3v1369700, Lj0g3v0216239, Lj0g3v0014419, Lj3g3v2720250,
Lj2g3v1468450, Lj2g3v3362940, Lj1g3v0318050, Lj0g3v0169199, Lj4g3v1201960, Lj2g3v1079660, Lj1g3v3944800, Lj2g3v0850020, Lj2g3v3318910, Lj0g3v0157279, Lj1g3v0526560, Lj4g3v1327430, Lj2g3v1024060, Lj3g3v1403980, Lj6g3v1931770, Lj0g3v0004699, Lj3g3v2661280, Lj0g3v0246879, Lj3g3v2579320, Lj4g3v1513600, Lj3g3v1113650, Lj0g3v0049999, Lj3g3v0718250, Lj5g3v0085170, Lj6g3v2006240,
Lj4g3v2800570, Lj0g3v0209659, Lj0g3v0047239, Lj2g3v1984360, Lj4g3v3114610, Lj3g3v0513030, Lj1g3v1181880, Lj0g3v0157829, Lj1g3v0415710, Lj0g3v0108679, Lj3g3v0965860, Lj1g3v2584640, Lj6g3v1812040, Lj0g3v0096259, Lj1g3v4729160, Lj1g3v1650170, Lj3g3v3510280, Lj5g3v1353010, Lj2g3v0621230, Lj0g3v0177769, Lj5g3v0976200, Lj0g3v0114289, Lj1g3v0725860, Lj2g3v0604240, Lj1g3v1916030,
Lj4g3v3117370, Lj3g3v0824790, Lj6g3v0886410, Lj0g3v0090969, Lj0g3v0209279, Lj3g3v2318030, Lj2g3v2843470, Lj3g3v1820800, Lj4g3v2092580, Lj1g3v4753330, Lj5g3v1073660, Lj6g3v1050160, Lj0g3v0015999, Lj4g3v2225710, Lj2g3v2365880, Lj3g3v0000010, Lj3g3v0948900, Lj0g3v0272319, Lj1g3v3115180, Lj4g3v0793340, Lj0g3v0231549, Lj4g3v2253510, Lj1g3v3917970, Lj1g3v2172850, Lj1g3v0112900,
Lj1g3v4997220, Lj1g3v0415130, Lj6g3v1984420, Lj0g3v0093379, Lj4g3v1335450, Lj3g3v1591670, Lj0g3v0070869, Lj0g3v0125269, Lj0g3v0229029, Lj0g3v0082919, Lj3g3v2494160, Lj4g3v1073580, Lj4g3v0793440, Lj0g3v0185469, Lj0g3v0021979, Lj5g3v1548890, Lj0g3v0117829, Lj1g3v4765210, Lj3g3v1528070, Lj1g3v1930190, Lj1g3v3385890, Lj1g3v0037740, Lj6g3v0927440, Lj0g3v0235759, Lj0g3v0139119,
Lj5g3v1548840, Lj3g3v3363530, Lj2g3v0690090, Lj5g3v0308750, Lj6g3v1966890, Lj1g3v0318740, Lj2g3v1468130, Lj0g3v0226059, Lj2g3v1828830, Lj2g3v0621070, Lj5g3v0712310, Lj2g3v1014440, Lj2g3v0777060, Lj0g3v0039699, Lj2g3v0911720, Lj3g3v0681700, Lj0g3v0073659, Lj0g3v0044519, Lj4g3v2367320, Lj3g3v1011100, Lj5g3v1073700, Lj2g3v1469810, Lj2g3v2089700, Lj2g3v0252250, Lj3g3v2589360,
Lj3g3v2921000, Lj4g3v2215150, Lj0g3v0148279, Lj0g3v0242079, Lj0g3v0069069, Lj0g3v0234259, Lj5g3v2088280, Lj1g3v3976000, Lj6g3v0647460, Lj5g3v0855710, Lj2g3v2125600, Lj1g3v4807410, Lj3g3v1788960, Lj0g3v0254529, Lj2g3v2770080, Lj0g3v0211929, Lj0g3v0154859, Lj0g3v0183809, Lj5g3v0265850, Lj4g3v1389510, Lj4g3v0484680, Lj0g3v0192429, Lj3g3v2286550, Lj3g3v3476790, Lj0g3v0180959,
Lj2g3v0634930, Lj1g3v4107170, Lj1g3v0841410, Lj4g3v1316100, Lj3g3v2027330, Lj2g3v0813540, Lj0g3v0157029, Lj5g3v1014670, Lj4g3v1108230, Lj4g3v3099450, Lj1g3v2063050, Lj5g3v0405020, Lj6g3v1692400, Lj5g3v0529080, Lj0g3v0218789, Lj2g3v2001880, Lj0g3v0187349, Lj0g3v0172449, Lj5g3v2217210, Lj0g3v0000569, Lj2g3v3413380, Lj0g3v0096069, Lj1g3v3438960, Lj1g3v0295740, Lj0g3v0197709,
Lj3g3v2995660, Lj3g3v1473570, Lj1g3v4729130, Lj6g3v1931430, Lj4g3v3058250, Lj0g3v0003019, Lj4g3v0412900, Lj5g3v2045290, Lj1g3v2358990, Lj0g3v0012059, Lj1g3v3244530, Lj4g3v1880360, Lj4g3v2336880, Lj3g3v2888650, Lj4g3v1880490, Lj4g3v1539340, Lj5g3v0433490, Lj0g3v0152119, Lj2g3v1295260, Lj6g3v1879990, Lj1g3v1784250, Lj3g3v2735030, Lj4g3v1034190, Lj1g3v4954970, Lj0g3v0099979,
Lj1g3v2979170, Lj3g3v2320620, Lj0g3v0074889, Lj0g3v0267039, Lj0g3v0261809, Lj2g3v3163980, Lj4g3v1083930, Lj1g3v3642070, Lj1g3v3891870, Lj3g3v0618110, Lj3g3v3236600, Lj3g3v0948860, Lj3g3v0755170, Lj5g3v2045030, Lj1g3v2994550, Lj0g3v0209149, Lj4g3v0333650, Lj3g3v0966540, Lj0g3v0140569, Lj1g3v3834330, Lj1g3v1090990, Lj4g3v0227810, Lj6g3v0920870, Lj0g3v0102039, Lj2g3v3245740,
Lj5g3v2215050, Lj0g3v0001689, Lj2g3v1079600, Lj5g3v1261910, Lj4g3v0877630, Lj1g3v2126110, Lj3g3v1631750, Lj2g3v1648070, Lj3g3v0423840, Lj0g3v0111439, Lj0g3v0104779, Lj0g3v0240609, Lj6g3v0437210, Lj5g3v2259700, Lj5g3v1723700, Lj1g3v2580860, Lj2g3v1728750, Lj1g3v5062670, Lj0g3v0133159, Lj5g3v1015340, Lj1g3v3847280, Lj6g3v0437290, Lj0g3v0099489, Lj5g3v1360480, Lj0g3v0150209,
Lj1g3v1091240, Lj1g3v2482500, Lj0g3v0037019, Lj1g3v0173680, Lj0g3v0173079, Lj0g3v0161049, Lj5g3v1014620, Lj3g3v3558200, Lj1g3v2040870, Lj4g3v0472880, Lj6g3v0508410, Lj0g3v0141849, Lj0g3v0034659, Lj6g3v0925740, Lj4g3v0620200, Lj0g3v0182379, Lj0g3v0167099, Lj0g3v0066029, Lj2g3v0561140, Lj3g3v0424030, Lj1g3v1316940, Lj3g3v2809620, Lj4g3v1833620, Lj5g3v2099630, Lj5g3v0539930,
Lj0g3v0039129, Lj0g3v0153999, Lj0g3v0059049, Lj0g3v0232089, Lj1g3v3404470, Lj6g3v1444500, Lj0g3v0152269, Lj3g3v0966720, Lj3g3v0948450, Lj3g3v0549600, Lj6g3v1450720, Lj2g3v2124850, Lj0g3v0242799, Lj0g3v0211579, Lj0g3v0279039, Lj2g3v2661800, Lj1g3v4226830, Lj0g3v0046719, Lj2g3v1415260, Lj1g3v4752720, Lj6g3v2017380, Lj6g3v1201420, Lj3g3v0323310, Lj4g3v3004150, Lj0g3v0263559,
Lj0g3v0091169, Lj3g3v0755660, Lj5g3v0308490, Lj4g3v2575040, Lj5g3v0921300, Lj1g3v2063080, Lj0g3v0093189, Lj6g3v0898660, Lj0g3v0204039, Lj1g3v2068700, Lj5g3v1264000, Lj3g3v1953350, Lj4g3v0510230, Lj6g3v0925750, Lj1g3v0705240, Lj0g3v0203529, Lj2g3v2316290, Lj1g3v3716230, Lj1g3v3892090, Lj1g3v0415480, Lj3g3v1378310, Lj2g3v1196660, Lj6g3v1996010, Lj1g3v3329700, Lj4g3v0014210,
Lj0g3v0016529, Lj5g3v2298010, Lj5g3v0586570, Lj4g3v3099440, Lj2g3v1034370, Lj0g3v0156239, Lj5g3v0614860, Lj0g3v0186339, Lj0g3v0179989, Lj5g3v1262930, Lj6g3v0927840, Lj0g3v0155499, Lj5g3v1927350, Lj0g3v0033729, Lj3g3v1517440, Lj0g3v0255539, Lj0g3v0152039, Lj3g3v0213020, Lj0g3v0142079, Lj3g3v1114700, Lj1g3v4917510, Lj1g3v1787890, Lj4g3v1334870, Lj0g3v0016539, Lj3g3v2309700,
Lj5g3v0615460, Lj3g3v2340980, Lj1g3v0037720, Lj5g3v0641520, Lj2g3v0252260, Lj1g3v4957710, Lj4g3v0335790, Lj0g3v0223179, Lj5g3v0921270, Lj5g3v0841280, Lj1g3v1649010, Lj6g3v1078210, Lj5g3v0659810, Lj0g3v0152599, Lj2g3v3224240, Lj4g3v1333390, Lj6g3v1898110, Lj0g3v0003799, Lj1g3v0013410, Lj0g3v0153679, Lj0g3v0236439, Lj0g3v0247609, Lj4g3v2121690, Lj2g3v0227180, Lj0g3v0117059,
Lj4g3v1107660, Lj4g3v2057310, Lj0g3v0275039, Lj0g3v0272329, Lj4g3v1089380, Lj4g3v3111670, Lj0g3v0063469, Lj1g3v4667930, Lj1g3v0318750, Lj0g3v0088649, Lj0g3v0252789, Lj0g3v0275989, Lj4g3v1388410, Lj6g3v2077990, Lj1g3v4995160, Lj5g3v2298020, Lj1g3v3329570, Lj1g3v1968350, Lj5g3v1497950, Lj4g3v0669720, Lj1g3v4515650, Lj3g3v2320570, Lj1g3v0174730, Lj0g3v0015789, Lj1g3v4047360,
Lj4g3v0341110, Lj1g3v1182110, Lj4g3v0485660, Lj3g3v2661300, Lj2g3v1022580, Lj1g3v0013240, Lj1g3v0415830, Lj0g3v0035339, Lj0g3v0186459, Lj1g3v1018970, Lj3g3v0821250, Lj3g3v2188190, Lj0g3v0024319, Lj0g3v0060709, Lj1g3v4579270, Lj0g3v0219899, Lj3g3v1517480, Lj6g3v1641150, Lj0g3v0162159, Lj0g3v0126889, Lj1g3v1180840, Lj0g3v0206689, Lj2g3v1468020, Lj2g3v1560790, Lj6g3v0084340,
Lj0g3v0032399, Lj3g3v1618200, Lj1g3v4139530, Lj3g3v2921070, Lj4g3v0227800, Lj4g3v1876860, Lj0g3v0087249, Lj1g3v1815350, Lj5g3v1696950, Lj2g3v0227200, Lj0g3v0136869, Lj0g3v0126579, Lj0g3v0136169, Lj1g3v4691670, Lj3g3v1048950, Lj0g3v0085599, Lj5g3v2013590, Lj3g3v0428410, Lj4g3v1334830, Lj1g3v3977170, Lj1g3v4959930, Lj0g3v0273419, Lj2g3v1296280, Lj6g3v0815800, Lj4g3v2528100,
Lj0g3v0005319, Lj1g3v0525460, Lj1g3v2126100, Lj0g3v0254119, Lj0g3v0240879, Lj3g3v3056860, Lj0g3v0174419, Lj1g3v3847290, Lj0g3v0271469, Lj3g3v0933430, Lj0g3v0010679, Lj2g3v2843460, Lj5g3v1118470, Lj0g3v0041189, Lj5g3v0308740, Lj4g3v0210210, Lj2g3v3373140, Lj4g3v1936580, Lj3g3v2118220, Lj4g3v0877640, Lj0g3v0099799, Lj3g3v3085700, Lj5g3v1415260, Lj0g3v0032599, Lj4g3v1800260,
Lj5g3v1538680, Lj0g3v0216899, Lj0g3v0143259, Lj6g3v1177340, Lj0g3v0268939, Lj2g3v0636030, Lj6g3v0984690, Lj1g3v3975460, Lj4g3v3002420, Lj3g3v2309690, Lj0g3v0074909, Lj1g3v4081810, Lj6g3v1187550, Lj0g3v0276939, Lj3g3v1866030, Lj0g3v0218849, Lj4g3v0398300, Lj3g3v2809060, Lj4g3v2172570, Lj1g3v1697880, Lj0g3v0125039, Lj3g3v0718260, Lj2g3v0486970, Lj0g3v0000049, Lj2g3v0343850,
Lj2g3v2017400, Lj2g3v0914270, Lj0g3v0018089, Lj3g3v1015560, Lj1g3v1134090, Lj5g3v0521110, Lj4g3v0340710, Lj0g3v0201649, Lj0g3v0225289, Lj0g3v0036479, Lj4g3v2016180, Lj3g3v0893750, Lj5g3v0529000, Lj0g3v0096409, Lj3g3v1831920, Lj0g3v0233629, Lj0g3v0155229, Lj3g3v2735110, Lj4g3v1632030, Lj0g3v0073409, Lj5g3v0507990, Lj1g3v3053810, Lj0g3v0243899, Lj4g3v2214910, Lj5g3v1903690,
Lj2g3v3341850, Lj3g3v1906580, Lj0g3v0034059, Lj2g3v0911710, Lj0g3v0011049, Lj1g3v1560100, Lj0g3v0252139, Lj1g3v0244380, Lj0g3v0115789, Lj0g3v0035999, Lj2g3v2447110, Lj0g3v0075869, Lj3g3v2038860, Lj4g3v0575240, Lj2g3v2770090, Lj0g3v0180429, Lj1g3v4590820, Lj2g3v2426050, Lj4g3v0684210, Lj0g3v0284359, Lj4g3v3113940, Lj0g3v0082929, Lj0g3v0183819, Lj0g3v0040579, Lj0g3v0178389,
Lj4g3v0331600, Lj4g3v1273550, Lj1g3v3715190, Lj1g3v2372290, Lj0g3v0060639, Lj4g3v0793450, Lj0g3v0049979, Lj2g3v2598840, Lj2g3v3223970, Lj0g3v0046729, Lj0g3v0143199, Lj0g3v0261699, Lj1g3v0476730, Lj3g3v0424010, Lj2g3v0439110, Lj4g3v3112880, Lj4g3v1771590, Lj1g3v0116680, Lj3g3v0666880, Lj1g3v3384730, Lj0g3v0198599, Lj0g3v0211339, Lj4g3v0412680, Lj0g3v0195669, Lj5g3v1697680,
Lj4g3v0631090, Lj1g3v3217970, Lj1g3v4528460, Lj1g3v1182290, Lj6g3v1503520, Lj0g3v0199219, Lj0g3v0245449, Lj0g3v0173749, Lj0g3v0191989, Lj0g3v0020249, Lj1g3v3904490, Lj2g3v0813210, Lj1g3v4830470, Lj0g3v0260539, Lj0g3v0012649, Lj0g3v0243809, Lj2g3v0571430, Lj2g3v1438410, Lj1g3v0841550, Lj3g3v3363470, Lj2g3v2183140, Lj6g3v1078230, Lj3g3v2661250, Lj0g3v0129139, Lj4g3v0485080,
Lj0g3v0273299, Lj0g3v0126789, Lj1g3v2581090, Lj0g3v0152449, Lj0g3v0023679, Lj4g3v2376180, Lj0g3v0144809, Lj6g3v2275110, Lj0g3v0048969, Lj4g3v0758080, Lj0g3v0193579, Lj0g3v0093539, Lj6g3v1078240, Lj6g3v2168660, Lj0g3v0197489, Lj0g3v0219939, Lj0g3v0076679, Lj6g3v2156540, Lj3g3v1011110, Lj2g3v2971720, Lj0g3v0017059, Lj0g3v0181499, Lj5g3v1003510, Lj0g3v0259059, Lj0g3v0237289,
Lj0g3v0045729, Lj1g3v4714080, Lj0g3v0235359, Lj0g3v0047989, Lj3g3v3085860, Lj0g3v0141529, Lj0g3v0013019, Lj2g3v2400270, Lj5g3v2027100, Lj1g3v4495350, Lj4g3v2016200, Lj0g3v0071689, Lj1g3v3182440, Lj0g3v0099789, Lj6g3v1969170, Lj0g3v0167339, Lj2g3v3034040, Lj6g3v2274680, Lj5g3v0900650, Lj5g3v1722650, Lj1g3v1062540, Lj0g3v0229279, Lj0g3v0244449, Lj0g3v0086469, Lj5g3v0085090,
Lj1g3v4139590, Lj2g3v3413410, Lj2g3v1758420, Lj5g3v2238680, Lj1g3v1787910, Lj1g3v2580770, Lj2g3v3125470, Lj1g3v1032220, Lj4g3v1685510, Lj1g3v0268960, Lj3g3v0422700, Lj3g3v2027130, Lj2g3v2902400, Lj0g3v0071509, Lj0g3v0145689, Lj5g3v1016950, Lj2g3v2900190, Lj2g3v2843640, Lj6g3v1753340, Lj0g3v0036129, Lj5g3v0175590, Lj0g3v0214849, Lj4g3v3014510, Lj0g3v0193239, Lj0g3v0125389,
Lj3g3v0427310, Lj1g3v3975530, Lj0g3v0245089, Lj0g3v0251859, Lj2g3v0319160, Lj1g3v1385170, Lj6g3v0936930, Lj1g3v5062490, Lj0g3v0252579, Lj0g3v0120709, Lj2g3v0039160, Lj0g3v0276949, Lj4g3v0254290, Lj1g3v0785920, Lj1g3v4579430, Lj6g3v1655320, Lj5g3v1871840, Lj1g3v4955440, Lj0g3v0085349, Lj0g3v0242339, Lj3g3v0966320, Lj3g3v2027120, Lj5g3v2179970, Lj1g3v1820900, Lj2g3v1022990,
Lj4g3v1333090, Lj1g3v0363070, Lj0g3v0036459, Lj0g3v0124739, Lj2g3v1192920, Lj6g3v1301880, Lj5g3v1972330, Lj0g3v0094129, Lj0g3v0192999, Lj2g3v3338970, Lj1g3v2141040, Lj4g3v0668450, Lj0g3v0063969, Lj1g3v1316930, Lj2g3v1378810, Lj5g3v0817360, Lj0g3v0138399, Lj0g3v0012459, Lj0g3v0146059, Lj0g3v0033789, Lj2g3v2726500, Lj1g3v2126090, Lj0g3v0220029, Lj5g3v1529970, Lj0g3v0049419,
Lj2g3v2904660, Lj1g3v2534820, Lj1g3v3244620, Lj3g3v2995650, Lj2g3v0523230, Lj0g3v0186469, Lj4g3v2325820, Lj0g3v0055749, Lj3g3v2656650, Lj4g3v1972090, Lj0g3v0046799, Lj1g3v1300620, Lj0g3v0054619, Lj6g3v1606070, Lj2g3v2985990, Lj0g3v0057319, Lj0g3v0007629, Lj3g3v0465920, Lj5g3v0433510, Lj0g3v0034489, Lj3g3v1309570, Lj0g3v0164329, Lj5g3v1749220, Lj6g3v1028690, Lj0g3v0199339,
Lj1g3v2611420, Lj6g3v1187540, Lj6g3v0920340, Lj0g3v0124689, Lj2g3v0632480, Lj3g3v0965750, Lj4g3v2139960, Lj2g3v2003050, Lj0g3v0184479, Lj4g3v0451250, Lj0g3v0189429, Lj0g3v0237469, Lj0g3v0108119, Lj0g3v0145349, Lj0g3v0055209, Lj2g3v0621200, Lj5g3v1135090, Lj0g3v0257489, Lj5g3v0921070, Lj4g3v3002590, Lj0g3v0037749, Lj0g3v0063069, Lj0g3v0141749, Lj4g3v0485070, Lj5g3v1207950,
Lj0g3v0063479, Lj1g3v2373600, Lj0g3v0242289, Lj1g3v4931160, Lj2g3v3339430, Lj0g3v0007399, Lj0g3v0166149, Lj3g3v3326040, Lj6g3v0326220, Lj0g3v0186369, Lj4g3v1107980, Lj4g3v0877650, Lj0g3v0189629, Lj0g3v0126319, Lj0g3v0127159, Lj0g3v0138779, Lj1g3v0525450, Lj1g3v2312950, Lj3g3v2921020, Lj4g3v1217160, Lj1g3v0465670, Lj2g3v0345040, Lj1g3v0296910, Lj0g3v0059339, Lj0g3v0022429,
Lj1g3v4955320, Lj4g3v2093710, Lj4g3v0473060, Lj0g3v0250419, Lj2g3v2610990, Lj3g3v2662000, Lj0g3v0154119, Lj0g3v0135909, Lj0g3v0288349, Lj0g3v0286619, Lj5g3v0243320, Lj6g3v0527270, Lj5g3v0615330, Lj2g3v0227140, Lj0g3v0176349, Lj2g3v2970680, Lj4g3v0684250, Lj3g3v3188360, Lj0g3v0033649, Lj2g3v2001560, Lj2g3v1241170, Lj5g3v1015330, Lj2g3v0156940, Lj5g3v1759370, Lj6g3v0529600,
Lj1g3v4316400, Lj0g3v0004339, Lj0g3v0209139, Lj0g3v0020839, Lj6g3v1629990, Lj0g3v0054629, Lj1g3v3244540, Lj0g3v0265589, Lj0g3v0115119, Lj1g3v2417660, Lj0g3v0251879, Lj4g3v1202130, Lj1g3v4551220, Lj4g3v1440930, Lj0g3v0032279, Lj2g3v1549710, Lj4g3v1315010, Lj5g3v0659770, Lj3g3v0381660, Lj2g3v3018600, Lj4g3v3114600, Lj5g3v1533510, Lj1g3v4564760, Lj3g3v1876230, Lj0g3v0006219,
Lj4g3v1288430, Lj0g3v0246889, Lj2g3v0561150, Lj0g3v0085529, Lj0g3v0107659, Lj1g3v4578430, Lj0g3v0059279, Lj4g3v1845690, Lj2g3v0276650, Lj3g3v2210320, Lj5g3v2045310, Lj0g3v0157039, Lj2g3v1194180, Lj6g3v1934070, Lj4g3v1140630, Lj4g3v0706610, Lj1g3v3438950, Lj2g3v1659660, Lj0g3v0278749, Lj1g3v0213230, Lj0g3v0176529, Lj0g3v0151099, Lj0g3v0146279, Lj0g3v0071009, Lj0g3v0032869,
Lj5g3v1913940, Lj2g3v0690080, Lj0g3v0166999, Lj3g3v0755240, Lj0g3v0055199, Lj6g3v0030170, Lj0g3v0018979, Lj0g3v0042039, Lj5g3v0471430, Lj6g3v0778700, Lj2g3v1522970, Lj3g3v0370510, Lj6g3v1931760, Lj0g3v0036039, Lj0g3v0195439, Lj4g3v1332700, Lj0g3v0171719, Lj5g3v0069840, Lj2g3v1024310, Lj2g3v0766450, Lj4g3v2717160, Lj2g3v2001870, Lj0g3v0068509, Lj2g3v1022790, Lj3g3v2320740,
Lj5g3v1003370, Lj0g3v0061289, Lj4g3v1118420, Lj2g3v2878250, Lj4g3v2882080, Lj0g3v0278739, Lj5g3v0539960, Lj0g3v0124009, Lj1g3v3704680, Lj0g3v0254569, Lj0g3v0070429, Lj1g3v0264220, Lj0g3v0156039, Lj3g3v2719840, Lj4g3v2133910, Lj4g3v3113010, Lj5g3v2166260, Lj0g3v0046089, Lj2g3v0167130, Lj0g3v0156589, Lj6g3v0657740, Lj2g3v0604120, Lj4g3v0758100, Lj0g3v0109399, Lj5g3v1793530,
Lj4g3v1614610, Lj0g3v0104459, Lj5g3v0702310, Lj0g3v0064949, Lj5g3v2029680, Lj1g3v3557120, Lj5g3v1118370, Lj0g3v0055239, Lj6g3v2006850, Lj6g3v1468240, Lj3g3v2315240, Lj1g3v4327740, Lj0g3v0198909, Lj4g3v0451110, Lj4g3v2604530, Lj1g3v3063870, Lj1g3v1815330, Lj0g3v0140629, Lj2g3v1241160, Lj2g3v0907480, Lj0g3v0192619, Lj2g3v0523280, Lj6g3v2274980, Lj0g3v0015679, Lj0g3v0224169,
Lj4g3v0336720, Lj4g3v0109410, Lj0g3v0006569, Lj4g3v2511730, Lj6g3v1413760, Lj1g3v1686690, Lj6g3v0437200, Lj5g3v1949770, Lj1g3v4328830, Lj0g3v0262819, Lj0g3v0174799, Lj6g3v0896520, Lj5g3v1208000, Lj6g3v0740020, Lj0g3v0098489, Lj0g3v0278869, Lj3g3v3261460, Lj4g3v2800580, Lj0g3v0190609, Lj1g3v3834300, Lj6g3v2044660, Lj0g3v0185489, Lj0g3v0274159, Lj5g3v0626900, Lj4g3v3017360,
Lj1g3v2450170, Lj0g3v0176069, Lj3g3v2613490, Lj5g3v0311360, Lj2g3v0744280, Lj3g3v2848740, Lj0g3v0015639, Lj6g3v1886560, Lj0g3v0038559, Lj0g3v0125019, Lj1g3v2416600, Lj0g3v0227079, Lj3g3v0323410, Lj0g3v0090409, Lj1g3v3631710, Lj3g3v1407310, Lj0g3v0192419, Lj2g3v1196350, Lj3g3v3500070, Lj1g3v2839230, Lj0g3v0101579, Lj1g3v0579660, Lj0g3v0210309, Lj5g3v1631030, Lj2g3v1022120,
Lj3g3v1896330, Lj5g3v0521120, Lj0g3v0099539, Lj4g3v1881370, Lj6g3v1051220, Lj1g3v1526270, Lj0g3v0017429, Lj0g3v0231059, Lj4g3v3061530, Lj2g3v2083360, Lj0g3v0121199, Lj6g3v0291960, Lj0g3v0139019, Lj6g3v2218340, Lj6g3v0463410, Lj1g3v0604870, Lj0g3v0196599, Lj1g3v3641850, Lj2g3v0025920, Lj3g3v0323400, Lj0g3v0105559, Lj1g3v0579430, Lj6g3v1886550, Lj1g3v4127450, Lj1g3v5061360,
Lj0g3v0227089, Lj4g3v1151790, Lj0g3v0182059, Lj3g3v2564450, Lj1g3v1786150, Lj4g3v1316200, Lj0g3v0034519, Lj1g3v3358620, Lj0g3v0089599, Lj2g3v1510580, Lj1g3v0828070, Lj5g3v1873040, Lj4g3v0200080, Lj0g3v0138489, Lj6g3v2275230, Lj4g3v2286040, Lj0g3v0156399, Lj1g3v4435470, Lj6g3v1078260, Lj3g3v0755300, Lj1g3v2063180, Lj3g3v2809290, Lj6g3v2274300, Lj0g3v0282769, Lj3g3v0950140,
Lj2g3v2017420, Lj3g3v0424080, Lj6g3v1995850, Lj5g3v0975630, Lj0g3v0198569, Lj5g3v0404950, Lj4g3v1034200, Lj2g3v3022970, Lj5g3v1538670, Lj0g3v0141859, Lj0g3v0049899, Lj5g3v0706430, Lj4g3v0336730, Lj2g3v3341860, Lj5g3v0528970, Lj3g3v0755780, Lj5g3v1015320, Lj5g3v0296250, Lj1g3v3385860, Lj5g3v1415310, Lj0g3v0225269, Lj5g3v0391460, Lj0g3v0127379, Lj0g3v0287839, Lj0g3v0119089,
Lj3g3v2995950, Lj1g3v2922850, Lj0g3v0193139, Lj1g3v3834320, Lj0g3v0167369, Lj1g3v0593130, Lj4g3v0758020, Lj4g3v2604210, Lj3g3v3639470, Lj0g3v0104769, Lj4g3v1073550, Lj4g3v2177100, Lj1g3v5021190, Lj2g3v1758400, Lj5g3v0510810, Lj5g3v2045080, Lj0g3v0089959, Lj5g3v1494600, Lj1g3v0627530, Lj5g3v2060970, Lj0g3v0038159, Lj3g3v2575550.3, Lj6g3v1752950, Lj0g3v0124079, Lj4g3v1090660,
Lj1g3v4694320, Lj3g3v2809050, Lj1g3v3063980, Lj3g3v0323240, Lj6g3v1753370, Lj5g3v1200170, Lj0g3v0202159, Lj1g3v2372320, Lj5g3v1601820, Lj3g3v0488410, Lj0g3v0190439, Lj1g3v0268940, Lj3g3v1507250, Lj1g3v1078860, Lj0g3v0255849, Lj4g3v0279760, Lj0g3v0266919, Lj6g3v2156550, Lj1g3v0416370, Lj0g3v0283879, Lj5g3v2099720, Lj3g3v2282430, Lj1g3v0589900, Lj4g3v1107640, Lj0g3v0115449,
Lj1g3v2611580, Lj1g3v4919910, Lj0g3v0016149, Lj6g3v0802250, Lj0g3v0137979, Lj2g3v0621130, Lj0g3v0244109, Lj2g3v1648060, Lj2g3v0276730, Lj0g3v0000059, Lj6g3v0898620, Lj3g3v2168400, Lj0g3v0177149, Lj0g3v0091859, Lj2g3v1228820, Lj1g3v0416360, Lj0g3v0158819, Lj0g3v0123119, Lj1g3v3975110, Lj0g3v0042959, Lj5g3v1497970, Lj0g3v0179979, Lj0g3v0112629, Lj4g3v0281000, Lj5g3v0868250,
Lj2g3v2688010, Lj3g3v1075150, Lj2g3v0945240, Lj1g3v1548800, Lj1g3v1697870, Lj1g3v3076180, Lj0g3v0032979, Lj4g3v0620280, Lj2g3v2376960, Lj0g3v0190249, Lj5g3v1073680, Lj1g3v3382520, Lj0g3v0102319, Lj0g3v0037609, Lj1g3v0426800, Lj1g3v4382260, Lj6g3v0326410, Lj1g3v0064730, Lj2g3v2365850, Lj2g3v1415250, Lj5g3v0540080, Lj5g3v1157340, Lj0g3v0126189, Lj6g3v1239530, Lj0g3v0234439,
Lj5g3v1131820, Lj3g3v0824610, Lj0g3v0074899, Lj0g3v0168899, Lj4g3v0281130, Lj6g3v1077130, Lj3g3v0290000, Lj2g3v0835900, Lj3g3v1665810, Lj0g3v0093759, Lj3g3v1631730, Lj0g3v0077619, Lj0g3v0229219, Lj1g3v2922890, Lj1g3v1527410, Lj0g3v0044629, Lj0g3v0202729, Lj5g3v0615450, Lj3g3v0213030, Lj4g3v0631060, Lj2g3v2222880, Lj3g3v2655640, Lj1g3v2096230, Lj3g3v1204560, Lj0g3v0096639,
Lj3g3v1788840, Lj1g3v0129710, Lj2g3v0981460, Lj2g3v2903550, Lj0g3v0065099, Lj3g3v0755340, Lj0g3v0213089, Lj3g3v2386570, Lj1g3v2416610, Lj2g3v1277760, Lj5g3v0347620, Lj0g3v0236489, Lj3g3v0966530, Lj2g3v1989040, Lj1g3v3555800, Lj0g3v0245309, Lj4g3v1881380, Lj3g3v1631770, Lj0g3v0166029, Lj3g3v2247150, Lj3g3v0424150, Lj6g3v1968080, Lj1g3v1074620, Lj6g3v0657730, Lj1g3v1686790,
Lj0g3v0225249, Lj2g3v1192940, Lj0g3v0188179, Lj0g3v0107369, Lj0g3v0193569, Lj2g3v1778710, Lj0g3v0145699, Lj0g3v0014029, Lj5g3v1774990, Lj2g3v1277900, Lj4g3v2016190, Lj6g3v2017370, Lj0g3v0207149, Lj1g3v1786350, Lj1g3v4902140, Lj3g3v1567740, Lj0g3v0259699, Lj0g3v0099059, Lj2g3v2610960, Lj0g3v0199349, Lj5g3v2045890, Lj1g3v4590810, Lj1g3v4916370, Lj2g3v2986060, Lj6g3v1078190,
Lj2g3v2400280, Lj5g3v0308760, Lj0g3v0039039, Lj0g3v0085979, Lj1g3v4699680, Lj4g3v0512450, Lj0g3v0087619, Lj2g3v1438420, Lj0g3v0265599, Lj0g3v0248059, Lj5g3v1170920, Lj0g3v0219529, Lj0g3v0082059, Lj0g3v0020269, Lj4g3v3061510, Lj4g3v2819910, Lj0g3v0007369, Lj0g3v0143619, Lj3g3v1038710, Lj2g3v2672890, Lj0g3v0284849, Lj3g3v2515270, Lj6g3v1028660, Lj0g3v0082079, Lj1g3v0652050,
Lj0g3v0287159, Lj5g3v0627050, Lj1g3v5021100, Lj4g3v2679660, Lj0g3v0164509, Lj0g3v0102469, Lj0g3v0082909, Lj4g3v1388230, Lj3g3v1641980, Lj0g3v0062369, Lj0g3v0207009, Lj6g3v1655330, Lj0g3v0215209, Lj4g3v1388400, Lj3g3v2284470, Lj0g3v0007639, Lj0g3v0199139, Lj3g3v2768220, Lj0g3v0008799, Lj0g3v0081309, Lj4g3v2226730, Lj3g3v2769430, Lj0g3v0126799, Lj5g3v1849520, Lj3g3v1567870,
Lj0g3v0262159, Lj1g3v0114240, Lj5g3v1014920, Lj0g3v0239409, Lj1g3v0415040, Lj1g3v0247920, Lj5g3v0921140, Lj0g3v0242739, Lj5g3v1014910, Lj3g3v2970750, Lj5g3v0875760, Lj0g3v0011599, Lj6g3v0927030, Lj4g3v2081420, Lj0g3v0267259, Lj0g3v0020469, Lj0g3v0177669, Lj0g3v0112169, Lj4g3v2916520, Lj4g3v2093720, Lj2g3v0658150, Lj1g3v0559150, Lj5g3v0615110, Lj2g3v2902430, Lj5g3v1135080,
Lj0g3v0243549, Lj0g3v0037739, Lj3g3v1378320, Lj0g3v0085609, Lj0g3v0253979, Lj4g3v1220440, Lj3g3v1832010, Lj2g3v3188440, Lj3g3v2085920, Lj2g3v1389300, Lj3g3v1113320, Lj6g3v2172010, Lj2g3v1196370, Lj1g3v5061350, Lj1g3v0415470, Lj1g3v0526550, Lj1g3v3328930, Lj3g3v0463520, Lj0g3v0002469, Lj3g3v3752180, Lj6g3v1931490, Lj5g3v0310150, Lj5g3v0539520, Lj1g3v3385870, Lj3g3v1507330,
Lj0g3v0286569, Lj0g3v0091539, Lj0g3v0056859, Lj2g3v0981470, Lj4g3v2716990, Lj4g3v1202150, Lj0g3v0254859, Lj0g3v0237279, Lj4g3v0485590, Lj2g3v2985910, Lj0g3v0003539, Lj5g3v0290630, Lj0g3v0242599, Lj0g3v0090189, Lj2g3v2256290, Lj0g3v0175499, Lj6g3v1946450, Lj2g3v1034340, Lj5g3v1889490, Lj4g3v1140640, Lj4g3v1037740, Lj3g3v2661270, Lj3g3v2768230, Lj0g3v0084979, Lj3g3v3440330,
Lj2g3v2246180, Lj5g3v0875630, Lj1g3v2035190, Lj4g3v1236970, Lj0g3v0104209, Lj0g3v0113499, Lj0g3v0158739, Lj0g3v0195859, Lj1g3v4955460, Lj4g3v2093590, Lj4g3v1880860, Lj0g3v0262279, Lj0g3v0272589, Lj4g3v2975830, Lj0g3v0254139, Lj6g3v1966410, Lj0g3v0173909, Lj3g3v2905120, Lj0g3v0216859, Lj5g3v0615240, Lj2g3v2002790, Lj2g3v2902450, Lj3g3v1297030, Lj0g3v0236359, Lj5g3v1451100,
Lj0g3v0157759, Lj3g3v1295870, Lj2g3v0621670, Lj0g3v0271799, Lj0g3v0143389, Lj3g3v0427280, Lj5g3v0575460, Lj0g3v0247009, Lj0g3v0269779, Lj4g3v1880410, Lj0g3v0195719, Lj3g3v2454410, Lj1g3v1091330, Lj1g3v2964810, Lj2g3v2339470, Lj1g3v4093260, Lj0g3v0036469, Lj0g3v0061899, Lj5g3v1575170, Lj3g3v3513790, Lj0g3v0111269, Lj1g3v2227470, Lj0g3v0241289, Lj3g3v0423870, Lj2g3v2902330,
Lj0g3v0192969, Lj1g3v4691660, Lj0g3v0010099, Lj5g3v0069830, Lj1g3v4551280, Lj5g3v1497870, Lj0g3v0096649, Lj0g3v0087269, Lj3g3v1642190, Lj0g3v0281639, Lj6g3v1786760, Lj0g3v0107519, Lj6g3v1931440, Lj2g3v0621190, Lj3g3v2888610, Lj1g3v1364470, Lj2g3v0287050, Lj0g3v0076669, Lj3g3v3475610, Lj1g3v1183530, Lj2g3v1457540, Lj0g3v0056989, Lj0g3v0014159, Lj2g3v1903290, Lj3g3v2236840,
Lj1g3v0683930, Lj3g3v2168410, Lj0g3v0145959, Lj3g3v0797450, Lj0g3v0133899, Lj0g3v0082399, Lj1g3v4405450, Lj0g3v0008259, Lj4g3v0793320, Lj3g3v0948970, Lj0g3v0167309, Lj0g3v0084609, Lj0g3v0227919, Lj3g3v1064840, Lj4g3v0446750, Lj5g3v0196790, Lj0g3v0231339, Lj1g3v2807940, Lj5g3v0616270, Lj0g3v0018959, Lj2g3v0739580, Lj1g3v1648840, Lj5g3v0380060, Lj0g3v0070859, Lj2g3v2748840,
Lj5g3v0369960, Lj4g3v1237980, Lj5g3v2241080, Lj1g3v0318060, Lj4g3v2831010, Lj2g3v2714430, Lj0g3v0119909, Lj0g3v0267069, Lj0g3v0134669, Lj2g3v0636690, Lj3g3v0937960, Lj0g3v0081319, Lj1g3v0244500, Lj4g3v1073560, Lj0g3v0082069, Lj0g3v0036079, Lj0g3v0236699, Lj1g3v5060760, Lj0g3v0119489, Lj5g3v0196950, Lj2g3v0661640, Lj3g3v2320750, Lj1g3v0117810, Lj1g3v3834290, Lj6g3v2006290,
Lj4g3v0450370, Lj0g3v0218469, Lj0g3v0195459, Lj1g3v0579690, Lj0g3v0049609, Lj3g3v0423860, Lj6g3v1706120, Lj1g3v2358970, Lj0g3v0096249, Lj2g3v3220790, Lj0g3v0017589, Lj2g3v2843570, Lj1g3v1147340, Lj1g3v1743570, Lj1g3v0984310, Lj1g3v2373590, Lj1g3v0317950, Lj5g3v1530040, Lj5g3v1697670, Lj3g3v1907650, Lj2g3v0561220, Lj1g3v4752960, Lj1g3v0118820, Lj4g3v0496640, Lj0g3v0127889,
Lj1g3v4916380, Lj1g3v0117760, Lj6g3v0098620, Lj2g3v2532260, Lj0g3v0209879, Lj0g3v0086199, Lj6g3v1177250, Lj4g3v1329750, Lj0g3v0012079, Lj4g3v2977950, Lj0g3v0184029, Lj5g3v1811390, Lj0g3v0044469, Lj1g3v4579040, Lj0g3v0224229, Lj6g3v1354400, Lj1g3v0808630, Lj1g3v0948520, Lj2g3v0227190, Lj6g3v1880150, Lj4g3v1273560, Lj1g3v0414850, Lj2g3v1522960, Lj1g3v3438840, Lj1g3v3964730,
Lj1g3v3789390, Lj1g3v0112940, Lj2g3v1705480, Lj0g3v0246529, Lj5g3v2297910, Lj4g3v2692450, Lj0g3v0141519, Lj0g3v0162489, Lj4g3v0975470, Lj0g3v0189979, Lj1g3v2096000, Lj6g3v1919370, Lj0g3v0221269, Lj3g3v0423850, Lj1g3v1527370, Lj1g3v1991570, Lj1g3v2656180, Lj6g3v0896560, Lj1g3v3948190, Lj0g3v0176749, Lj0g3v0125589, Lj5g3v0747250, Lj2g3v0044810, Lj2g3v1659650, Lj4g3v0668290,
Lj6g3v2274920, Lj6g3v2006020, Lj0g3v0065459, Lj5g3v1415270, Lj0g3v0111449, Lj0g3v0243379, Lj0g3v0270779, Lj2g3v0741980, Lj6g3v1201210, Lj1g3v1316990, Lj1g3v2374700, Lj4g3v1632020, Lj0g3v0055129, Lj5g3v2258350, Lj0g3v0003399, Lj4g3v1399610, Lj3g3v1061500, Lj4g3v2412630, Lj0g3v0177979, Lj6g3v2171840, Lj5g3v0123230, Lj2g3v1196630, Lj3g3v1820580, Lj0g3v0020279, Lj1g3v3182430,
Lj4g3v2293380, Lj4g3v2376190, Lj3g3v0824590, Lj0g3v0038109, Lj4g3v0484660, Lj0g3v0023719, Lj1g3v0786210, Lj0g3v0090639, Lj0g3v0138479, Lj4g3v0512340, Lj0g3v0098499, Lj0g3v0019919, Lj2g3v3007280, Lj2g3v0059650, Lj5g3v0080910, Lj3g3v1507230, Lj1g3v0415160, Lj5g3v0511090, Lj1g3v4820040, Lj0g3v0076689, Lj0g3v0220579, Lj5g3v2262800, Lj0g3v0206319, Lj5g3v2296710, Lj1g3v1181940,
Lj0g3v0254129, Lj0g3v0155299, Lj1g3v3063850, Lj1g3v4317660, Lj0g3v0050419, Lj3g3v2427540, Lj3g3v1517410, Lj2g3v1337610, Lj2g3v1758410, Lj4g3v0280970, Lj1g3v4081820, Lj2g3v0440400, Lj3g3v1475700, Lj6g3v1887730, Lj0g3v0229319, Lj1g3v1732290, Lj0g3v0105569, Lj0g3v0252439, Lj5g3v1261920, Lj1g3v4790920, Lj4g3v1583850, Lj1g3v4047340, Lj0g3v0015049, Lj4g3v1329190, Lj1g3v4741430,
Lj3g3v2996040, Lj0g3v0160609, Lj5g3v2296720, Lj5g3v0265830, Lj4g3v2581400, Lj2g3v0044840, Lj3g3v1983470, Lj3g3v1089450, Lj4g3v1880400, Lj0g3v0164599, Lj3g3v1064730, Lj5g3v2238670, Lj0g3v0249649, Lj1g3v0095290, Lj6g3v1753150, Lj0g3v0112919, Lj0g3v0272059, Lj0g3v0011029, Lj1g3v0861750, Lj2g3v1758450, Lj3g3v3752220, Lj0g3v0099499, Lj1g3v1686640, Lj1g3v4997230, Lj0g3v0083709,
Lj6g3v1355430, Lj1g3v0873000, Lj1g3v3846960, Lj2g3v1437130, Lj0g3v0101349, Lj5g3v0920940, Lj0g3v0264459, Lj0g3v0214469, Lj1g3v1091400, Lj4g3v0633270, Lj6g3v1641190, Lj0g3v0119059, Lj6g3v0776000, Lj2g3v3249960, Lj4g3v1217140, Lj2g3v1437160, Lj0g3v0003129, Lj2g3v2986070, Lj1g3v4450470, Lj0g3v0002019, Lj5g3v2266280, Lj4g3v2020440, Lj5g3v1670370, Lj1g3v0095270, Lj1g3v4579160,
Lj2g3v2574430, Lj5g3v0780780, Lj2g3v0694650, Lj1g3v2636120, Lj0g3v0138979, Lj3g3v3513410, Lj0g3v0076329, Lj5g3v1698910, Lj1g3v2315460, Lj2g3v1366120, Lj4g3v2400800, Lj2g3v1436870, Lj5g3v1872910, Lj0g3v0190329, Lj0g3v0039929, Lj0g3v0247389, Lj0g3v0284179, Lj4g3v1107420, Lj2g3v1985020, Lj0g3v0285619, Lj0g3v0134709, Lj1g3v4697570, Lj4g3v2367310, Lj4g3v1108250, Lj0g3v0210359,
Lj0g3v0133749, Lj0g3v0022439, Lj3g3v2735020, Lj1g3v1356790, Lj0g3v0189079, Lj2g3v2002380, Lj0g3v0285439, Lj1g3v1817690, Lj1g3v4831720, Lj0g3v0156739, Lj1g3v3381320, Lj1g3v3329430, Lj2g3v1757150, Lj0g3v0219989, Lj0g3v0173609, Lj2g3v0911750, Lj2g3v1172610, Lj2g3v0039240, Lj0g3v0200129, Lj0g3v0186209, Lj3g3v2063820, Lj2g3v1326360, Lj3g3v1112910, Lj5g3v0845680, Lj1g3v3317290,
Lj3g3v0460910, Lj4g3v1617900, Lj0g3v0242049, Lj1g3v2811620, Lj3g3v1993720, Lj1g3v4729140, Lj0g3v0119919, Lj6g3v2006230, Lj5g3v0539640, Lj4g3v1440800, Lj0g3v0105129, Lj5g3v1014990, Lj5g3v2215040, Lj3g3v2576880, Lj3g3v3338280, Lj3g3v3189690, Lj4g3v2176090, Lj6g3v0923340, Lj1g3v4483580, Lj1g3v1648870, Lj0g3v0056589, Lj0g3v0243789, Lj0g3v0263569, Lj5g3v0405010, Lj0g3v0142439,
Lj5g3v2045910, Lj0g3v0125679, Lj0g3v0063939, Lj5g3v0296100, Lj0g3v0265519, Lj6g3v0927350, Lj5g3v1145190, Lj2g3v2900180, Lj0g3v0140749, Lj5g3v1131970, Lj0g3v0048169, Lj1g3v3407700, Lj0g3v0127189, Lj0g3v0135089, Lj0g3v0065379, Lj5g3v2045250, Lj2g3v2256280, Lj0g3v0114279, Lj0g3v0178679, Lj3g3v0614760, Lj4g3v3113990, Lj3g3v0424070, Lj3g3v0429560, Lj1g3v1380960, Lj0g3v0140639,
Lj0g3v0200439, Lj1g3v4350060, Lj0g3v0115979, Lj0g3v0087629, Lj3g3v3338480, Lj0g3v0204939, Lj4g3v0630880, Lj3g3v1581530, Lj3g3v0950380, Lj1g3v4590880, Lj0g3v0035509, Lj2g3v1436860, Lj5g3v2288920, Lj1g3v4435530, Lj0g3v0236549, Lj1g3v3385880, Lj4g3v1721950, Lj5g3v2298060, Lj0g3v0059729, Lj2g3v2061270, Lj1g3v1381000, Lj1g3v5021090, Lj6g3v1812050, Lj2g3v0911730, Lj5g3v0265840,
Lj0g3v0033769, Lj0g3v0222139, Lj0g3v0010689, Lj5g3v1004290, Lj0g3v0122209, Lj1g3v0113000, Lj4g3v1314980, Lj3g3v1665820, Lj1g3v0116700, Lj3g3v3241030, Lj3g3v3188570, Lj0g3v0242349, Lj1g3v4921040, Lj0g3v0240219, Lj1g3v1078890, Lj0g3v0288359, Lj6g3v0936940, Lj1g3v4958880, Lj2g3v3339110, Lj4g3v2023780, Lj0g3v0254519, Lj0g3v0178959, Lj0g3v0157339, Lj0g3v0006319, Lj0g3v0288489,
Lj4g3v1072360, Lj1g3v3891860, Lj0g3v0126499, Lj1g3v3975520, Lj1g3v1340510, Lj1g3v1486310, Lj0g3v0188299, Lj1g3v0984120, Lj5g3v1497860, Lj4g3v0119700, Lj0g3v0203599, Lj0g3v0082799, Lj0g3v0111259, Lj4g3v0412870, Lj6g3v1695030, Lj2g3v2937470, Lj0g3v0056819, Lj1g3v2938570, Lj1g3v3717020, Lj0g3v0071819, Lj3g3v0488370, Lj4g3v1217150, Lj0g3v0058809, Lj1g3v4955450, Lj5g3v0402730,
Lj0g3v0209889, Lj3g3v3752140, Lj4g3v2715930, Lj0g3v0032329, Lj0g3v0181859, Lj6g3v0647580, Lj2g3v1984700, Lj1g3v1364500, Lj4g3v2800420, Lj2g3v0812030, Lj1g3v4434320, Lj0g3v0146049, Lj5g3v1927340, Lj0g3v0286579, Lj6g3v0575040, Lj2g3v0636510, Lj2g3v0914420, Lj1g3v0786140, Lj2g3v2017410, Lj6g3v0585700, Lj0g3v0073949, Lj5g3v1207960, Lj0g3v0059579, Lj1g3v4831750, Lj4g3v2820140,
Lj0g3v0200349, Lj3g3v1309560, Lj4g3v0462460, Lj3g3v3475600, Lj4g3v1141730, Lj0g3v0111459, Lj2g3v0635880, Lj2g3v1757190, Lj2g3v1670970, Lj3g3v2987120, Lj2g3v3245750, Lj2g3v0813550, Lj5g3v1208230, Lj1g3v3904250, Lj6g3v2168630, Lj2g3v2414770, Lj0g3v0038199, Lj1g3v4690400, Lj0g3v0074619, Lj0g3v0240569, Lj2g3v1337600, Lj6g3v0057780, Lj6g3v1954180, Lj3g3v2739670, Lj6g3v1883480,
Lj0g3v0158809, Lj1g3v0548010, Lj0g3v0242039, Lj6g3v0927020, Lj6g3v0028870, Lj3g3v2886950, Lj1g3v1686660, Lj6g3v2006310, Lj2g3v1022280
